brassinosteroid biosynthesis I

Organism: Ananas comosus
Source: PineappleCyc enzyme list, placed on PMN pathways by enzyme name (computationally predicted pathway/genome database)

Steps:
1. campesterol => campest-4-en-3β-ol (EC 5.3.3.1; RXN-709)
   no enzyme is linked to this step in the database
2. campest-4-en-3β-ol + NAD+ => campest-4-en-3-one + NADH + H+ (EC 1.1.1.357; RXN-710)
   no enzyme is linked to this step in the database
3. H+ + campest-4-en-3-one + NADPH => (5α)-campestan-3-one + NADP+ (EC 1.3.1; RXN-711)
   no enzyme is linked to this step in the database
4. (5α)-campestan-3-one + a reduced two electron carrier => campestanol + an oxidized electron carrier (EC 1.1; RXN-712)
   no enzyme is linked to this step in the database
5. H+ + campestanol + dioxygen + NADPH => 6-deoxocathasterone + H2O + NADP+ (EC 1.14.13; RXN-773)
   enzyme: campestanol hydroxylase, encoded by Aco010367, Aco031734, Aco027657, Aco015898, Aco015901, Aco014565, Aco027877, Aco007759, Aco000860, Aco013375
6. 6-deoxocathasterone + dioxygen + a reduced two electron carrier => 6-deoxoteasterone + H2O + an oxidized electron carrier (EC 1.14.99; RXN-774)
   enzyme: 6-deoxocathasterone hydroxylase, encoded by Aco014092, Aco019659
7. 6-deoxoteasterone + an oxidized electron carrier => 3-dehydro-6-deoxoteasterone + a reduced two electron carrier (EC 1.1; RXN-775)
   no enzyme is linked to this step in the database
8. 3-dehydro-6-deoxoteasterone + a reduced two electron carrier => 6-deoxotyphasterol + an oxidized electron carrier (EC 1.1; RXN-776)
   no enzyme is linked to this step in the database
9. 6-deoxotyphasterol + dioxygen + a reduced [NADPH-hemoprotein reductase] => 6-deoxocastasterone + H2O + an oxidized [NADPH-hemoprotein reductase] (EC 1.14.14; RXN-777)
   enzyme: 6-deoxotyphasterol C-23 hydroxylase, encoded by Aco004844, Aco007758, Aco015233, Aco009902
10. 6-deoxocastasterone + dioxygen + NADPH + H+ => 6α-hydroxy-castasterone + H2O + NADP+ (EC 1.14.13; RXN-778)
   no enzyme is linked to this step in the database
11. 6α-hydroxy-castasterone + NADP+ => castasterone + NADPH + H+ (EC 1.1.1; RXN-779)
   no enzyme is linked to this step in the database
12. 6-deoxotyphasterol + dioxygen + NADPH + H+ => 6-hydroxytyphasterol + H2O + NADP+ (EC 1.14.13; RXN-4241)
   no enzyme is linked to this step in the database
   follows step 8
13. 6-hydroxytyphasterol + NADP+ => typhasterol + NADPH + H+ (EC 1.1.1; RXN-16171)
   no enzyme is linked to this step in the database
14. 3-dehydro-6-deoxoteasterone + dioxygen + NADPH + H+ => 3-dehydro-6-hydroxyteasterone + H2O + NADP+ (EC 1.14.13; RXN-11535)
   no enzyme is linked to this step in the database
   follows step 7
15. 3-dehydro-6-hydroxyteasterone + NADP+ => 3-dehydroteasterone + NADPH + H+ (EC 1.1.1; RXN-16173)
   no enzyme is linked to this step in the database
16. 6-deoxoteasterone + dioxygen + NADPH + H+ => 6-hydroxyteasterone + H2O + NADP+ (EC 1.14.13; RXN-11536)
   no enzyme is linked to this step in the database
   follows step 6
17. 6-hydroxyteasterone + NADP+ => teasterone + NADPH + H+ (EC 1.1.1; RXN-16172)
   no enzyme is linked to this step in the database
18. campestanol + dioxygen + a reduced two electron carrier => (6α)-hydroxycampestanol + H2O + an oxidized electron carrier (EC 1.14.99; RXN-713)
   no enzyme is linked to this step in the database
   follows step 4
19. (6α)-hydroxycampestanol + an oxidized electron carrier => 6-oxocampestanol + a reduced two electron carrier (RXN-714)
   no enzyme is linked to this step in the database
20. H+ + 6-oxocampestanol + dioxygen + NADPH => cathasterone + H2O + NADP+ (EC 1.14.13; RXN-715)
   enzyme: 6-oxocampestanol hydroxylase, encoded by Aco010367, Aco031734, Aco027657, Aco015898, Aco015901, Aco014565, Aco027877, Aco007759, Aco000860, Aco013375
21. cathasterone + dioxygen + a reduced two electron carrier => teasterone + H2O + an oxidized electron carrier (EC 1.14.99; RXN-716)
   enzyme: cathasterone hydroxylase, encoded by Aco014092, Aco019659
22. teasterone + an oxidized electron carrier => 3-dehydroteasterone + a reduced two electron carrier (RXN-717)
   no enzyme is linked to this step in the database
   follows step 17
23. 3-dehydroteasterone + a reduced two electron carrier => typhasterol + an oxidized electron carrier (RXN-718)
   no enzyme is linked to this step in the database
   follows step 15
24. typhasterol + dioxygen + a reduced two electron carrier => castasterone + H2O + an oxidized electron carrier (EC 1.14.99; RXN-719)
   enzyme: typhasterol C-23 hydroxylase, encoded by Aco007758, Aco015233, Aco009902
   follows step 13
25. H+ + castasterone + NADPH + dioxygen => brassinolide + NADP+ + H2O (EC 1.14.13; RXN-720)
   no enzyme is linked to this step in the database
   follows step 11

Genes (16): Aco010367, Aco031734, Aco027657, Aco015898, Aco015901, Aco014565, Aco027877, Aco007759, Aco000860, Aco013375, Aco014092, Aco019659, Aco004844, Aco007758, Aco015233, Aco009902

Identifier: PWY-699
Synonyms: brassinosteroid biosynthesis - early and late C-6 oxidation pathways
Pathway class: Brassinosteroid Biosynthesis
Evidence in the reference record: experimental
References: PMID 11746219, 10982435, 11268216, 9865154, 14502988, 17138693

Summary (from the reference record of this pathway):
Brassinosteroids are steroidal hormones that regulate the growth and development of plants. Brassinosteroids are C27, C28 and C29 steroids depending on their C-24 alkyl substituents. More than 50 free, naturally occurring brassinosteroids have been identified in plants, of which brassinolide (BL) is the most biologically active C28, and together with its C28 congeners, is distributed widely in the plant kingdom [PMID 15012241]. The biosynthesis pathway of brassinolide was initially elucidated using cultured Catharanthus roseus cells. Extensive metabolic studies suggested parallel-branched brassinolide pathways, namely the early and late C-6 oxidation pathways [PMID 14502988]. It has proposed that the late C-6 oxidation pathway plays a predominant role in the light, whereas the early C-6 oxidation pathway is dominant in the dark [PMID 10982435]. Recent studies suggest that there is a crosstalk between these parallel pathways, implying that they are not totally autonomous. The operation of an early C-22 oxidation branch of the brassinosteroid biosynthetic pathway has also been demonstrated (see brassinosteroid biosynthesis II) [PMID 12376657]. Thus, brassinosteroid biosynthesis pathways are highly networked. The identification of Arabidopsis mutants defective in enzymes of the various branches of the brassinosteroids biosynthesis pathway has been instrumental in the elucidation of the many steps of the biosynthesis of those compounds. Those mutants often display a dwarf phenotype. Although the current evidence indicates that both the early and late C-6 oxidation pathways are common in the plant kingdom, as seen in plants such as rice, pea and zinnia [PMID 11161013, 12223591, 12445121], it appears that in tomato and tobacco the late C-6 oxidation pathway is predominant as endogenous brassinosteroids of these species comprise only members of this branch [PMID 11551544, 10631252, 9990098]. A putative brassinosteroid receptor has been described: BRI1 [PMID 11268216]. Although many of the genes encoding brassinosteroid biosynthetic enzymes have been cloned using brassinosteroid biosynthetic mutants, with the exception of the enzymes encoded by DWF4 and DET2, few have been expressed and purified.
